One subsystem of EMBL GEMs Natronincola ferrireducens DSM 18346, a genome-scale metabolic model of Natronincola ferrireducens DSM 18346: 55 reactions and 1 gene.
The model file names no subsystems; reactions are grouped by the subsystem or pathway that their identifiers have in BiGG, VMH, KEGG or MetaCyc, so a group may be only a fragment of its pathway.

- L-alanine-D-glutamate-meso-2,6-diaminoheptanedioate [extracellular space] <-> L-alanine-D-glutamate-meso-2,6-diaminoheptanedioate [periplasm]. LalaDgluMdap (tripeptide) transport via diffusion (extracellular to periplasm), no gene assigned.
- L-alanine-D-glutamate-meso-2,6-diaminoheptanedioate-D-alanine [extracellular space] <-> L-alanine-D-glutamate-meso-2,6-diaminoheptanedioate-D-alanine [periplasm]. LalaDgluMdapDala (pentapeptide) transport via diffusion (extracellular to periplasm), no gene assigned.
- Acetate [extracellular space] <-> Acetate [periplasm]. Acetate transport via diffusion (extracellular to periplasm), encoded by WP_090552360.1.
- Adenine [extracellular space] <-> Adenine [periplasm]. Adenine transport via diffusion (extracellular to periplasm), no gene assigned.
- L-Alanine [extracellular space] <-> L-Alanine [periplasm]. L-alanine transport via diffusion (extracellular to periplasm), no gene assigned.
- N-Acetyl-D-glucosamine(anhydrous)N-Acetylmuramic acid [extracellular space] <-> N-Acetyl-D-glucosamine(anhydrous)N-Acetylmuramic acid [periplasm]. GlcNAc-anhMurNAc transport via diffusion (extracellular to periplasm), no gene assigned.
- Arsenite [extracellular space] <-> Arsenite [periplasm]. Arsenite transport via diffusion (extracellular to periplasm), no gene assigned.
- L-Aspartate [extracellular space] <-> L-Aspartate [periplasm]. L-aspartate transport via diffusion (extracellular to periplasm), no gene assigned.
- Butyrate (n-C4:0) [extracellular space] <-> Butyrate (n-C4:0) [periplasm]. Butyrate transport via diffusion (extracellular to periplasm), encoded by WP_090552360.1.
- Calcium [extracellular space] <-> Calcium [periplasm]. Calcium (Ca+2) transport via diffusion (extracellular to periplasm) (EC 3.6.3.8), encoded by WP_090552360.1.
- Cadmium [extracellular space] <-> Cadmium [periplasm]. Cadmium (Cd+2) transport via diffusion (extracellular to periplasm), encoded by WP_090552360.1.
- Choline [extracellular space] <-> Choline [periplasm]. Choline transport via diffusion (extracellular to periplasm), no gene assigned.
- Chloride [extracellular space] <-> Chloride [periplasm]. Chloride (Cl-1) transport via diffusion (extracellular to periplasm), encoded by WP_090552360.1.
- CO2 [extracellular space] <-> CO2 [periplasm]. CO2 transport via diffusion (extracellular to periplasm), encoded by WP_090552360.1.
- Co2+ [extracellular space] <-> Co2+ [periplasm]. Cobalt (Co+2) transport via diffusion (extracellular to periplasm), encoded by WP_090552360.1.
- Cytosine [extracellular space] <-> Cytosine [periplasm]. Cytosine transport via diffusion (extracellular to periplasm), no gene assigned.
- Cu2+ [extracellular space] <-> Cu2+ [periplasm]. Copper (Cu+2) transport via diffusion (extracellular to periplasm), encoded by WP_090552360.1.
- D-Alanine [extracellular space] <-> D-Alanine [periplasm]. D-Alanine transport via diffusion (extracellular to periplasm), no gene assigned.
- Ethanol [extracellular space] <-> Ethanol [periplasm]. Ethanol transport via diffusion (extracellular to periplasm), encoded by WP_090552360.1.
- Fe2+ [extracellular space] <-> Fe2+ [periplasm]. Iron (II) transport via diffusion (extracellular to periplasm), encoded by WP_090552360.1.
- Formate [extracellular space] <-> Formate [periplasm]. Formate transport via diffusion (extracellular to periplasm), encoded by WP_090552360.1.
- Sn-Glycero-3-phosphoethanolamine [extracellular space] <-> Sn-Glycero-3-phosphoethanolamine [periplasm]. Glycero-3-phosphoethanolamine transport via diffusion (extracellular to periplasm), no gene assigned.
- D-Galacturonate [extracellular space] <-> D-Galacturonate [periplasm]. D-galacturonate transport via diffusion (extracellular to periplasm), encoded by WP_090552360.1.
- D-Glucuronate [extracellular space] <-> D-Glucuronate [periplasm]. D-glucuronat transport via diffusion (extracellular to periplasm), encoded by WP_090552360.1.
- Glycerol [extracellular space] <-> Glycerol [periplasm]. Glycerol transport via diffusion (extracellular to periplasm), encoded by WP_090552360.1.
- Glycine [extracellular space] <-> Glycine [periplasm]. Glycine transport via diffusion (extracellular to periplasm), no gene assigned.
- Reduced glutathione [extracellular space] <-> Reduced glutathione [periplasm]. Glutathione transport via diffusion (extracellular to periplasm), no gene assigned.
- H2O [extracellular space] <-> H2O [periplasm]. H2O transport via diffusion (extracellular to periplasm), encoded by WP_090552360.1 (can also be spontaneous).
- H2 [extracellular space] <-> H2 [periplasm]. Hydrogen transport via diffusion (extracellular to periplasm), encoded by WP_090552360.1.
- H+ [extracellular space] <-> H+ [periplasm]. Proton transport via diffusion (extracellular to periplasm), encoded by WP_090552360.1.
- Hypoxanthine [extracellular space] <-> Hypoxanthine [periplasm]. Hypoxanthine transport via diffusion (extracellular to periplasm), encoded by WP_090552360.1.
- L-Isoleucine [extracellular space] <-> L-Isoleucine [periplasm]. L-isoleucine transport via diffusion (extracellular to periplasm), encoded by WP_090552360.1.
- Indole [extracellular space] <-> Indole [periplasm]. Indole transport via diffusion (extracellular to periplasm), no gene assigned.
- Myo-Inositol [extracellular space] <-> Myo-Inositol [periplasm]. Inositol transport via diffusion (extracellular to periplasm), no gene assigned.
- Potassium [extracellular space] <-> Potassium [periplasm]. Potassium transport via diffusion (extracellular to periplasm), encoded by WP_090552360.1.
- L-Leucine [extracellular space] <-> L-Leucine [periplasm]. L-leucine transport via diffusion (extracellular to periplasm), encoded by WP_090552360.1.
- Methanol [extracellular space] <-> Methanol [periplasm]. Methanol transport via diffusion (extracellular to periplasm), encoded by WP_090552360.1.
- Magnesium [extracellular space] <-> Magnesium [periplasm]. Magnesium (Mg+2) transport via diffusion (extracellular to periplasm), encoded by WP_090552360.1.
- Mn2+ [extracellular space] <-> Mn2+ [periplasm]. Manganese (Mn+2) transport via diffusion (extracellular to periplasm), encoded by WP_090552360.1.
- Sodium [extracellular space] <-> Sodium [periplasm]. Sodium transport via diffusion (extracellular to periplasm), encoded by WP_090552360.1.
- Ammonium [extracellular space] <-> Ammonium [periplasm]. Ammonia transport via diffusion (extracellular to periplasm), encoded by WP_090552360.1 (can also be spontaneous).
- Nickel [extracellular space] <-> Nickel [periplasm]. Nickel transport via diffusion (extracellular to periplasm), encoded by WP_090552360.1.
- Nitrite [extracellular space] <-> Nitrite [periplasm]. Nitrite transport via diffusion (extracellular to periplasm), encoded by WP_090552360.1.
- Nitrate [extracellular space] <-> Nitrate [periplasm]. Nitrate transport via diffusion (extracellular to periplasm), encoded by WP_090552360.1.
- Phosphate [extracellular space] <-> Phosphate [periplasm]. Phosphate transport via diffusion (extracellular to periplasm), encoded by WP_090552360.1.
- (R)-Pantothenate [extracellular space] <-> (R)-Pantothenate [periplasm]. Pantothenate transport via diffusion (extracellular to periplasm), no gene assigned.
- Propionate (n-C3:0) [extracellular space] <-> Propionate (n-C3:0) [periplasm]. Propionate transport via diffusion, encoded by WP_090552360.1.
- L-Prolinylglycine [extracellular space] <-> L-Prolinylglycine [periplasm]. L-Prolinylglycine transport via diffusion (extracellular to periplasm), no gene assigned.
- Putrescine [extracellular space] <-> Putrescine [periplasm]. Putrescine transport via diffusion (extracellular to periplasm), no gene assigned.
- Pyruvate [extracellular space] <-> Pyruvate [periplasm]. Pyruvate transport via diffusion (extracellular to periplasm), encoded by WP_090552360.1.
- D-Ribose [extracellular space] <-> D-Ribose [periplasm]. Ribose transport via diffusion (extracellular to periplasm), no gene assigned.
- Sulfate [extracellular space] <-> Sulfate [periplasm]. Sulfate transport via diffusion (extracellular to periplasm), encoded by WP_090552360.1.
- L-Threonine [extracellular space] <-> L-Threonine [periplasm]. L-threonine transport via diffusion (extracellular to periplasm), no gene assigned.
- L-Valine [extracellular space] <-> L-Valine [periplasm]. L-valine transport via diffusion (extracellular to periplasm), encoded by WP_090552360.1.
- Zinc [extracellular space] <-> Zinc [periplasm]. Zinc (Zn+2) transport via diffusion (extracellular to periplasm), encoded by WP_090552360.1.

Subsystem: Transport, Outer Membrane Porin